# Photosynthesis > photophosphorylation > photosystem II > assembly > assembly factor (PAM68)

Organism: Solanum tuberosum
Source: MapMan bin assignment (PLAZA 5.0)

Genes assigned to this bin (2):
- LOC102602569 (uncharacterized protein PAM68-like)
- LOC102590958 (protein PAM68, chloroplastic)

Identifier: 1.1.1.3.14
Parent bin: Photosynthesis > photophosphorylation > photosystem II > assembly
